# Lipid metabolism > glycerolipid biosynthesis > triacylglycerol > acyl-CoA:diacylglycerol acyltransferase activities > acyl-CoA:diacylglycerol acyltransferase (DGAT1)

Organism: Ceratophyllum demersum
Source: MapMan bin assignment (PLAZA 5.0)

Genes assigned to this bin (2):
- CDE05G1467
- CDE05G1317

Identifier: 5.2.3.1.1
Parent bin: Lipid metabolism > glycerolipid biosynthesis > triacylglycerol > acyl-CoA:diacylglycerol acyltransferase activities
